Pathway: Atrazine degradation - Dickeya zeae
KEGG pathway dzc00791
Organism: Dickeya zeae (Prokaryotes > Bacteria > Enterobacteria > Dickeya)
Projected from a reference pathway through KEGG orthologs, so not all of it need apply to this organism.
Only part of this genome's gene assignments is listed here.
Class: Metabolism > Xenobiotics biodegradation and metabolism

Reactions
- Urea => Urea-1-carboxylate. ATP + Urea + HCO3- <=> ADP + Orthophosphate + Urea-1-carboxylate (R00774, EC 6.3.4.6). Catalysed by urea/guanidine carboxylase: W909_00200.
- Urea-1-carboxylate => CO2. Urea-1-carboxylate + H2O <=> 2 CO2 + 2 Ammonia (R00005, EC 3.5.1.54). Catalysed by allophanate hydrolase: W909_15680.
- ATP + Guanidine + HCO3- <=> ADP + Orthophosphate + Carboxyguanidine (R13626, EC 6.3.4.26). Catalysed by urea/guanidine carboxylase: W909_00200.
